Organism: Lucilia cuprina. Proteins placed by automatic annotation (unreviewed entries).

Other members. Genes: FF38_08032 (A0A0L0BS00)

Pathway: polypeptide chain elongation (protein biosynthesis) in Lucilia cuprina.
